# Exopolysaccharide biosynthesis - Mixta theicola
KEGG pathway mthi00543
Organism: Mixta theicola (Prokaryotes > Bacteria > Enterobacteria > Mixta)
Derived from the reference map by orthology, which does not show that the pathway is active here.
Class: Metabolism > Glycan biosynthesis and metabolism

Genes:
wcaJ (C7M52_00924): UDP-glucose:undecaprenyl-phosphate glucose-1-phosphate transferase [K03606; EC 2.7.8.31]
wecA_1 (C7M52_00931): Undecaprenyl-phosphate alpha-N-acetylglucosaminyl 1-phosphate transferase [K02851; EC 2.7.8.33, 2.7.8.35]
wecA_2 (C7M52_03781): Undecaprenyl-phosphate alpha-N-acetylglucosaminyl 1-phosphate transferase [K02851; EC 2.7.8.33, 2.7.8.35]
wecG (C7M52_03792): UDP-N-acetyl-D-mannosaminuronic acid transferase [K02852; EC 2.4.1.180]
wecF (C7M52_03790): TDP-N-acetylfucosamine:lipid II N-acetylfucosaminyltransferase [K12582; EC 2.4.1.325]
cysE (C7M52_03669): Serine acetyltransferase [K00640; EC 2.3.1.30]
C7M52_01364: hypothetical protein [K16568]
